Lus10013052.g targets
Linum usitatissimum, PlantRegMap

Method: promoter scan with the factor's binding motif, no further support

Genes with the motif in their promoter (282):
Lus10038503.g, Lus10012430.g, Lus10039901.g, Lus10005861.g, Lus10009893.g, Lus10002786.g, Lus10025973.g, Lus10028842.g, Lus10021523.g, Lus10042608.g, Lus10039092.g, Lus10013524.g, Lus10026141.g, Lus10014069.g, Lus10013461.g, Lus10026524.g, Lus10036366.g, Lus10035835.g, Lus10025513.g, Lus10031406.g, Lus10020980.g, Lus10037817.g, Lus10036263.g, Lus10042864.g, Lus10012999.g,
Lus10037844.g, Lus10028994.g, Lus10039315.g, Lus10041748.g, Lus10011621.g, Lus10027422.g, Lus10033422.g, Lus10024642.g, Lus10007204.g, Lus10004703.g, Lus10033647.g, Lus10033004.g, Lus10017274.g, Lus10026878.g, Lus10020272.g, Lus10013625.g, Lus10036627.g, Lus10004866.g, Lus10015815.g, Lus10032557.g, Lus10026140.g, Lus10034347.g, Lus10004439.g, Lus10017280.g, Lus10007005.g,
Lus10003120.g, Lus10011259.g, Lus10010186.g, Lus10022928.g, Lus10008334.g, Lus10022154.g, Lus10025066.g, Lus10043469.g, Lus10038570.g, Lus10029246.g, Lus10018427.g, Lus10017773.g, Lus10002506.g, Lus10025173.g, Lus10008549.g, Lus10036253.g, Lus10024593.g, Lus10033979.g, Lus10004440.g, Lus10030462.g, Lus10041605.g, Lus10001752.g, Lus10026396.g, Lus10037612.g, Lus10027386.g,
Lus10035662.g, Lus10015022.g, Lus10023746.g, Lus10013365.g, Lus10023699.g, Lus10030389.g, Lus10038486.g, Lus10028546.g, Lus10016878.g, Lus10013018.g, Lus10035196.g, Lus10024440.g, Lus10021571.g, Lus10033238.g, Lus10023197.g, Lus10036919.g, Lus10043186.g, Lus10014655.g, Lus10017295.g, Lus10029538.g, Lus10017122.g, Lus10038685.g, Lus10034886.g, Lus10020326.g, Lus10036902.g,
Lus10017211.g, Lus10007888.g, Lus10003174.g, Lus10004038.g, Lus10036072.g, Lus10006579.g, Lus10017275.g, Lus10041530.g, Lus10010787.g, Lus10009185.g, Lus10002863.g, Lus10012949.g, Lus10011154.g, Lus10037445.g, Lus10011803.g, Lus10008270.g, Lus10008833.g, Lus10013812.g, Lus10000586.g, Lus10002977.g, Lus10002547.g, Lus10015639.g, Lus10022365.g, Lus10002505.g, Lus10023937.g,
Lus10041718.g, Lus10004531.g, Lus10004596.g, Lus10043059.g, Lus10029936.g, Lus10003729.g, Lus10024174.g, Lus10031685.g, Lus10032237.g, Lus10022767.g, Lus10011353.g, Lus10011925.g, Lus10019847.g, Lus10017294.g, Lus10000467.g, Lus10014105.g, Lus10039103.g, Lus10025288.g, Lus10017201.g, Lus10011593.g, Lus10029707.g, Lus10003310.g, Lus10014271.g, Lus10038082.g, Lus10036654.g,
Lus10007805.g, Lus10033176.g, Lus10028602.g, Lus10033420.g, Lus10042557.g, Lus10030208.g, Lus10033165.g, Lus10012536.g, Lus10017425.g, Lus10033002.g, Lus10024136.g, Lus10002573.g, Lus10036146.g, Lus10039965.g, Lus10005406.g, Lus10008240.g, Lus10002184.g, Lus10032282.g, Lus10027682.g, Lus10018852.g, Lus10022180.g, Lus10028496.g, Lus10037247.g, Lus10006675.g, Lus10037065.g,
Lus10024600.g, Lus10016807.g, Lus10012799.g, Lus10007132.g, Lus10020179.g, Lus10005999.g, Lus10041463.g, Lus10022364.g, Lus10036418.g, Lus10040270.g, Lus10006737.g, Lus10020792.g, Lus10008279.g, Lus10020087.g, Lus10009895.g, Lus10032198.g, Lus10014272.g, Lus10025298.g, Lus10014561.g, Lus10004551.g, Lus10032309.g, Lus10030212.g, Lus10020186.g, Lus10013542.g, Lus10034978.g,
Lus10031691.g, Lus10008684.g, Lus10005608.g, Lus10010785.g, Lus10023791.g, Lus10010058.g, Lus10037020.g, Lus10005110.g, Lus10013462.g, Lus10027379.g, Lus10020675.g, Lus10011153.g, Lus10041674.g, Lus10040736.g, Lus10008200.g, Lus10002797.g, Lus10038589.g, Lus10002670.g, Lus10001266.g, Lus10021519.g, Lus10000661.g, Lus10007804.g, Lus10022354.g, Lus10013149.g, Lus10035578.g,
Lus10015104.g, Lus10025327.g, Lus10006872.g, Lus10039517.g, Lus10022696.g, Lus10033778.g, Lus10008876.g, Lus10030868.g, Lus10006364.g, Lus10007435.g, Lus10016951.g, Lus10039620.g, Lus10011988.g, Lus10014895.g, Lus10021989.g, Lus10031667.g, Lus10017861.g, Lus10022070.g, Lus10008892.g, Lus10013034.g, Lus10043058.g, Lus10025618.g, Lus10023946.g, Lus10023364.g, Lus10022503.g,
Lus10008267.g, Lus10025974.g, Lus10042615.g, Lus10006939.g, Lus10009798.g, Lus10034976.g, Lus10032125.g, Lus10027999.g, Lus10028119.g, Lus10018761.g, Lus10025370.g, Lus10029127.g, Lus10013239.g, Lus10005322.g, Lus10000712.g, Lus10038770.g, Lus10022062.g, Lus10040074.g, Lus10001800.g, Lus10023776.g, Lus10004744.g, Lus10021615.g, Lus10036618.g, Lus10014253.g, Lus10023004.g,
Lus10017458.g, Lus10006530.g, Lus10030254.g, Lus10019226.g, Lus10032230.g, Lus10020112.g, Lus10027740.g
